Pathway: Degradation of flavonoids - Mycolicibacillus parakoreensis
KEGG pathway mpak00946
Organism: Mycolicibacillus parakoreensis (Prokaryotes > Bacteria > Actinomycetota > Mycolicibacillus)
The steps and any description are KEGG's general ones. This genome's genes are matched to them by orthology.
Only part of this genome's gene assignments is listed here.
Class: Metabolism > Biosynthesis of other secondary metabolites

## Reactions
Daidzin => Daidzein. Daidzin + H2O <=> Daidzein + beta-D-Glucose (R13051, EC 3.2.1.21). Catalysed by beta-glucosidase: MIU77_00420.
Genistin => Genistein. Genistin + H2O <=> Genistein + beta-D-Glucose (R13052, EC 3.2.1.21). Catalysed by beta-glucosidase: MIU77_00420.
Isoquercitrin => Quercetin. Isoquercitrin + H2O <=> Quercetin + beta-D-Glucose (R13065, EC 3.2.1.21). Catalysed by beta-glucosidase: MIU77_00420.
Naringenin 7-O-beta-D-glucoside => Naringenin. Naringenin 7-O-beta-D-glucoside + H2O <=> Naringenin + beta-D-Glucose (R13081, EC 3.2.1.21). Catalysed by beta-glucosidase: MIU77_00420.
